One subsystem of EMBL GEMs Algibacter lectus DSM 15365, a genome-scale metabolic model of Algibacter lectus DSM 15365: 7 reactions and 4 genes.
The model file names no subsystems; reactions are grouped by the subsystem or pathway that their identifiers have in BiGG, VMH, KEGG or MetaCyc, so a group may be only a fragment of its pathway.

- CoA + H2O => 2 H+ + Pantetheine 4'-phosphate + Adenosine 3',5'-bisphosphate in the cytosol. Acyl Carrier Protein Synthase (EC 3.6.1.-), encoded by WP_074938454.1.
- 2 S-Adenosyl-L-methionine + Coproporphyrinogen III + 2 NADPH + 2 Ferredoxin (oxidized form 4:2) => 2 CO2 + 2 5'-Deoxyadenosine + 2 H+ + 2 L-Methionine + 2 NADP+ + Protoporphyrinogen IX + 2 Ferredoxin (reduced form 4:2) in the cytosol. Oxygen Independent coproporphyrinogen-III oxidase, encoded by WP_074938920.1.
- 4-Amino-5-hydroxymethyl-2-methylpyrimidine + CTP => 4-Amino-2-methyl-5-phosphomethylpyrimidine + CDP + H+ in the cytosol. Hydroxymethylpyrimidine kinase (CTP), encoded by WP_074940491.1.
- 4-Amino-5-hydroxymethyl-2-methylpyrimidine + UTP => 4-Amino-2-methyl-5-phosphomethylpyrimidine + H+ + UDP in the cytosol. Hydroxymethylpyrimidine kinase (UTP), encoded by WP_074940491.1.
- 4-Amino-5-hydroxymethyl-2-methylpyrimidine + GTP => 4-Amino-2-methyl-5-phosphomethylpyrimidine + GDP + H+ in the cytosol. Hydroxymethylpyrimidine kinase (GTP), encoded by WP_074940491.1.
- FADH2 + H+ + 5,10-Methylenetetrahydrofolate => 5-Methyltetrahydrofolate + FAD in the cytosol. 5,10-methylenetetrahydrofolate reductase (FADH2) (EC 1.7.99.5), no gene assigned.
- D-4'-Phosphopantothenate + CTP + L-Cysteine => N-((R)-4-Phosphopantothenoyl)-L-cysteine + CDP + H+ + Phosphate in the cytosol. Phosphopantothenate-cysteine ligase (EC 6.3.2.5), encoded by WP_074939278.1.

Subsystem: Vitamins and Cofactor Biosynthesis